Organism: Candidatus Pristimantibacillus lignocellulolyticus, genome GCA_023639215.1 (Bacilli); 3 of 3 orthologous groups of one pathway present.

- LipA, Lipoate synthase (COG0320; EC 2.8.1.8): NAG76_12775 (URN92724.1, 321 aa)
  [[Fe-S] cluster scaffold protein carrying a second [4Fe-4S](2+) cluster] + N(6)-octanoyl-L-lysyl-[protein] + 2 oxidized [2Fe-2S]-[ferredoxin] + 2 S-adenosyl-L-methionine + 4 H(+) = [[Fe-S] cluster scaffold protein] + N(6)-[(R)-dihydrolipoyl]-L-lysyl-[protein] + 4 Fe(3+) + 2 hydrogen sulfide + 2 5'-deoxyadenosine + 2 L-methionine + 2 reduced [2Fe-2S]-[ferredoxin]
- LipB, Lipoate-protein ligase B (COG0321; EC 2.3.1.181): NAG76_20585 (URN94190.1, 229 aa)
  octanoyl-[ACP] + L-lysyl-[protein] = N(6)-octanoyl-L-lysyl-[protein] + holo-[ACP] + H(+)
- LplA, Lipoate-protein ligase A (COG0095; EC 6.3.1.20): NAG76_01845 (URN95027.1, 285 aa), NAG76_02935 (URN95232.1, 329 aa)
  L-lysyl-[lipoyl-carrier protein] + (R)-lipoate + ATP = N(6)-[(R)-lipoyl]-L-lysyl-[lipoyl-carrier protein] + AMP + diphosphate + H(+)

Pathway or system: Lipoate biosynthesis.
